Organism: Homo sapiens

Components:
SIPA1L1 (Signal-induced proliferation-associated 1-like protein 1, UniProt O43166)
SIPA1L3 (Signal-induced proliferation-associated 1-like protein 3, UniProt O60292)
SRGAP2 (SLIT-ROBO Rho GTPase-activating protein 2, UniProt O75044)
DENND2B (DENN domain-containing protein 2B, UniProt P78524)
ERC1 (ELKS/Rab6-interacting/CAST family member 1, UniProt Q8IUD2)
SIPA1 (Signal-induced proliferation-associated protein 1, UniProt Q96FS4)

hu.MAP: huMAP3_08222.1
Evidence: machine learning method evidence used in automatic assertion (ECO:0008004)

Complex: Predicted complex DENND2B-ERC1-SIPA1-SIPA1L1 and others
Complex Portal accession: CPX-15329